Pathway: Steroid degradation - Citrifermentans bemidjiense
KEGG pathway gbm00984
Organism: Citrifermentans bemidjiense (Prokaryotes > Bacteria > Thermodesulfobacteriota > Citrifermentans)
Derived from the reference map by orthology, which does not show that the pathway is active here.
Class: Metabolism > Xenobiotics biodegradation and metabolism

Reactions
- 3-[(3aS,4S,5R,7aS)-5-Hydroxy-7a-methyl-1-oxooctahydro-1H-inden-4-yl]-3-oxopropanoyl-CoA => Acetyl-CoA + (3aS,4S,5R,7aS)-5-Hydroxy-7a-methyl-1-oxooctahydro-1H-indene-4-carboxyl-CoA. 3-[(3aS,4S,5R,7aS)-5-Hydroxy-7a-methyl-1-oxooctahydro-1H-inden-4-yl]-3-oxopropanoyl-CoA + CoA <=> (3aS,4S,5R,7aS)-5-Hydroxy-7a-methyl-1-oxooctahydro-1H-indene-4-carboxyl-CoA + Acetyl-CoA (R13479, EC 2.3.1.16). Catalysed by acetyl-CoA acyltransferase: Gbem_2127.
- 9-Carboxy-6-methyl-3,7-dioxononanoyl-CoA => Acetyl-CoA + 7-Carboxy-4-methyl-5-oxoheptanoyl-CoA. 9-Carboxy-6-methyl-3,7-dioxononanoyl-CoA + CoA <=> 7-Carboxy-4-methyl-5-oxoheptanoyl-CoA + Acetyl-CoA (R13483, EC 2.3.1.16). Catalysed by acetyl-CoA acyltransferase: Gbem_2127.
- (25R)-3-Oxocholest-4-en-26-oyl-CoA <=> (25S)-3-Oxocholest-4-en-26-oyl-CoA (R13462, EC 5.1.99.4). Catalysed by alpha-methylacyl-CoA racemase: Gbem_2827.
- 3,24-Dioxocholest-4-en-26-oyl-CoA => Propanoyl-CoA + 3-Oxochol-4-en-24-oyl-CoA. 3,24-Dioxocholest-4-en-26-oyl-CoA + CoA <=> 3-Oxochol-4-en-24-oyl-CoA + Propanoyl-CoA (R13467, EC 2.3.1.16). Catalysed by acetyl-CoA acyltransferase: Gbem_2127.
- 3,22-Dioxochol-4-en-24-oyl-CoA => Acetyl-CoA + 3-Oxopregnene-20-carboxyl-CoA. 3,22-Dioxochol-4-en-24-oyl-CoA + CoA <=> 3-Oxopregnene-20-carboxyl-CoA + Acetyl-CoA (R13471, EC 2.3.1.16). Catalysed by acetyl-CoA acyltransferase: Gbem_2127.
